MapMan bin: RNA processing > pre-mRNA splicing > U2-type-intron-specific major spliceosome > U2 small nuclear ribonucleoprotein particle (snRNP) > splicing factor 3B complex
Species: Trifolium pratense
Database: MapMan bin assignment (PLAZA 5.0)
Identifier: 16.2.1.2.4
Parent bin: RNA processing > pre-mRNA splicing > U2-type-intron-specific major spliceosome > U2 small nuclear ribonucleoprotein particle (snRNP)
Child terms with annotated genes: RNA processing > pre-mRNA splicing > U2-type-intron-specific major spliceosome > U2 small nuclear ribonucleoprotein particle (snRNP) > splicing factor 3B complex > component SF3B2 (2); RNA processing > pre-mRNA splicing > U2-type-intron-specific major spliceosome > U2 small nuclear ribonucleoprotein particle (snRNP) > splicing factor 3B complex > component SF3B3 (2); RNA processing > pre-mRNA splicing > U2-type-intron-specific major spliceosome > U2 small nuclear ribonucleoprotein particle (snRNP) > splicing factor 3B complex > component SF3B4 (1); RNA processing > pre-mRNA splicing > U2-type-intron-specific major spliceosome > U2 small nuclear ribonucleoprotein particle (snRNP) > splicing factor 3B complex > component SF3B5 (1); RNA processing > pre-mRNA splicing > U2-type-intron-specific major spliceosome > U2 small nuclear ribonucleoprotein particle (snRNP) > splicing factor 3B complex > component SF3B6 (1)

RNA processing > pre-mRNA splicing > U2-type-intron-specific major spliceosome > U2 small nuclear ribonucleoprotein particle (snRNP) > splicing factor 3B complex > component SF3B2 (2):
- TPR.G29054
- TPR.G12067

RNA processing > pre-mRNA splicing > U2-type-intron-specific major spliceosome > U2 small nuclear ribonucleoprotein particle (snRNP) > splicing factor 3B complex > component SF3B3 (2):
- TPR.G13999
- TPR.G14006

RNA processing > pre-mRNA splicing > U2-type-intron-specific major spliceosome > U2 small nuclear ribonucleoprotein particle (snRNP) > splicing factor 3B complex > component SF3B4 (1):
- TPR.G24896

RNA processing > pre-mRNA splicing > U2-type-intron-specific major spliceosome > U2 small nuclear ribonucleoprotein particle (snRNP) > splicing factor 3B complex > component SF3B5 (1):
- TPR.G31173

RNA processing > pre-mRNA splicing > U2-type-intron-specific major spliceosome > U2 small nuclear ribonucleoprotein particle (snRNP) > splicing factor 3B complex > component SF3B6 (1):
- TPR.G16400
